Fluoropyrimidine activity
Organism: Mus musculus. WikiPathways WP1601.
This pathway was inferred from Homo sapiens pathway WP1601.gpml (WP1601_r142310) with a 100.0% conversion rate.
Classified as: hepatocyte; drug pathway; cancer; cancer pathway

The main mechanism of 5-FU activation is conversion to fluorodeoxyuridine monophosphate (FdUMP), which inhibits the enzyme thymidylate synthase (TYMS). TYMS is an important part of the folate-homocysteine cycle and purine and pyrimidine synthesis. The conversion of 5-FU to FdUMP can occur via thymidylate phosphorylase (TYMP) to fluorodeoxyuridine (FUDR) and then by the action of thymidine kinase to FdUMP; or indirectly via fluorouridine monophosphate (FUMP) or fluroridine (FUR) to fluorouridine diphosphate (FUDP) and then ribonucleotide reductase action to FdUDP and FdUMP. FUDP and FdUDP can also be converted to FUTP and FdUTP and incorporated into RNA and DNA respectively which also contributes to the pharmacodynamic actions of fluoropyrimidines.

Sources: PharmGKB:Fluoropyrimidine Pharmacokinetics, PharmGKB:Fluoropyrimidine Pharmacodynamics, Wikipedia:Fluorouracil.

Proteins on this pathway have targeted assays available via the CPTAC Assay Portal.

Steps of the pathway:
- Capecitabine is converted to 5-dFCR (catalysed by (Ces1c, Ces2f))
- 5-dFCR is converted to 5-dFUR (catalysed by Cda)
- 5-dFUR is converted to 5-FU (catalysed by (Upp2, Upp1, Tymp))
- 5-FU -- 5-fluorouracil (5-FU) (catalysed by (Abcg3, Abcc4))
- 5-FU is converted to DHFU (catalysed by Dpyd)
- 5-FU is converted to FUDR (catalysed by Tymp)
- 5-FU is converted to FUMP (catalysed by (Umps, Ppat))
- 5-FU is converted to FUR (catalysed by (Upp1, Upp2))
- 5-fluorouracil (5-FU) -- 5-FU (catalysed by Slc22a7)
- DHFU is converted to FUPA (catalysed by Dpys)
- FUPA is converted to FBAL (catalysed by Upb1)
- FUDR is converted to FdUMP (catalysed by Tk1)
- FdUMP -- FdUMP
- FdUMP inhibits Tyms
- FUMP is converted to FUDP
- FUDP is converted to FdUDP (catalysed by (Rrm1, Rrm2))
- FUDP is converted to FUTP
- FdUDP is converted to FdUMP
- FdUDP is converted to FdUTP
- FdUTP -- FdUTP
- FdUTP leads to DNA Incorporation (dashed line)
- DNA Incorporation leads to [Apoptosis]
- FUTP -- FUTP
- FUTP leads to RNA Incorporation (dashed line)
- RNA Incorporation leads to [Apoptosis]
- FUR is converted to FUMP (catalysed by (Uck1, Uck2))
- Tegafur is converted to 5-hydroxytegafur (catalysed by Cyp2a5)
- 5-hydroxytegafur is converted to 5-FU
- Leucovorin stimulates Tyms
- dUMP is converted to dTMP (catalysed by Tyms)
- [DNA Repair] leads to DNA Incorporation
- 5,10-Methylenetetrahydrofolate is converted to Dihydrofolate
- Mir29c inhibits Tdg (PMID 18390668)
- 5-FU -- 5-FU (catalysed by (Abcc5, Abcc3, Abcc4))
- 5-FU -- 5-FU (catalysed by Slc29a1)

Also drawn, without a connecting line: Trp53; Ercc2; Xrcc3; Smug1; Mthfr; Ggh; Dhfr; Fpgs

Gene products (34): Upp1, Tk1, Slc22a7, Abcc5, Dhfr, Cda, Tdg, Abcc3, Upp2, Dpyd, Mir29c, Fpgs, Abcc4, Smug1, Tyms, Tymp, Mthfr, Dpys, Rrm1, Umps, Uck1, Xrcc3, Ercc2, Ces1c, Uck2, Ggh, Cyp2a5, Abcg3, Trp53, Rrm2, Slc29a1, Upb1, Ppat, Ces2f

Small molecules: 5-fluorouracil (5-FU) (CHEBI:46345), Capecitabine (CHEBI:31348), FUR, 5-dFUR (Wikidata Q1253473), dTMP (HMDB0001227), FUTP (PubChem-compound 10255482), FUPA (PubChem-compound 151244), FdUTP (PubChem-compound 503023), 5-hydroxytegafur, Tegafur (Chemspider 5193), Leucovorin (PubChem-compound 135403648), dUMP (HMDB0001409), 5-FU (CHEBI:46345), FUDP (PubChem-compound 46936877), FUMP (CAS 796-66-7), FBAL (PubChem-compound 13351), 5,10-Methylenetetrahydrofolate (Chemspider 97272), FdUDP (PubChem-compound 53882537), Dihydrofolate (HMDB0001056), FUDR (Wikidata Q5462356), FdUMP (PubChem-compound 8642), 5-dFCR (PubChem-compound 10037499), DHFU (PubChem-compound 121997)

Linked pathways: DNA Repair; Folate Cycle; Apoptosis
Diagram labels: Apical membrane; Liver cell; Reuptake; Basolateral membrane; Efflux Drug resistance; Cancer cell
Literature for components:
- Capecitabine: PMID 9849491
- 5-dFUR: PMID 11956089
- 5-hydroxytegafur: PMID 18172246
- Slc22a7: PMID 15901346
- Dhfr: PMID 15814641
- Leucovorin: PMID 18035049
- Smug1: PMID 17283124
- Tyms: PMID 15638735, 19402749, 16267625, 17716232, 18607850
- Mthfr: PMID 19144510
- [DNA Repair]: PMID 17549067, 18267032, 18357466
- [Folate Cycle]: PMID 19093176
- Abcg3: PMID 18820913, 18837291
- Trp53: PMID 18498133
- Slc29a1: PMID 18992248, 17695509
- DHFU: PMID 14555507, 1272473, 18075467
References:
- Hagmann W et al. (2009) ATP-binding cassette C transporters in human pancreatic carcinoma cell lines. Upregulation in 5-fluorouracil-resistant cells. Pancreatology. PMID 19077464
- Kidd EA et al. (2005) Variance in the expression of 5-Fluorouracil pathway genes in colorectal cancer. Clin Cancer Res. PMID 15814641
- De Mattia E et al. (2009) C677T and A1298C MTHFR polymorphisms, a challenge for antifolate and fluoropyrimidine-based therapy personalisation. Eur J Cancer. PMID 19144510
- Ruzzo A et al. (2008) Pharmacogenetic profiling in patients with advanced colorectal cancer treated with first-line FOLFIRI chemotherapy. Pharmacogenomics J. PMID 17549067
- Kobayashi Y et al. (2005) Transport mechanism and substrate specificity of human organic anion transporter 2 (hOat2 [SLC22A7]). J Pharm Pharmacol. PMID 15901346
- Karasawa H et al. (2009) Down-regulation of cIAP2 enhances 5-FU sensitivity through the apoptotic pathway in human colon cancer cells. Cancer Sci. PMID 19302291
- Wu X et al. (2006) Genetic variations in radiation and chemotherapy drug action pathways predict clinical outcomes in esophageal cancer. J Clin Oncol. PMID 16785472
- Sobrero AF et al. (1997) Fluorouracil in colorectal cancer--a tale of two drugs: implications for biochemical modulation. J Clin Oncol. PMID 8996164
- Sakamoto E et al. (2008) Folylpolyglutamate synthase and gamma-glutamyl hydrolase regulate leucovorin-enhanced 5-fluorouracil anticancer activity. Biochem Biophys Res Commun. PMID 18035049
- Farrell JJ et al. (2009) Human equilibrative nucleoside transporter 1 levels predict response to gemcitabine in patients with pancreatic cancer. Gastroenterology. PMID 18992248
- Sengupta S et al. (2008) MicroRNA 29c is down-regulated in nasopharyngeal carcinomas, up-regulating mRNAs encoding extracellular matrix proteins. Proc Natl Acad Sci U S A. PMID 18390668
- Peters EJ et al. (2009) Association of thymidylate synthase variants with 5-fluorouracil cytotoxicity. Pharmacogenet Genomics. PMID 19339911
- An Q et al. (2007) 5-Fluorouracil incorporated into DNA is excised by the Smug1 DNA glycosylase to reduce drug cytotoxicity. Cancer Res. PMID 17283124
- De Angelis PM et al. (2006) Cellular response to 5-fluorouracil (5-FU) in 5-FU-resistant colon cancer cell lines during treatment and recovery. Mol Cancer. PMID 16709241
- Huang ZH et al. (2008) Prognostic role of p53 codon 72 polymorphism in gastric cancer patients treated with fluorouracil-based adjuvant chemotherapy. J Cancer Res Clin Oncol. PMID 18357466
- van Kuilenburg AB et al. (2003) Dihydropyrimidinase deficiency and severe 5-fluorouracil toxicity. Clin Cancer Res. PMID 14555507
- Gusella M et al. (2007) G>C SNP of thymidylate synthase with respect to colorectal cancer. Pharmacogenomics. PMID 17716232
- Thomas HR et al. (2007) Genetic regulation of dihydropyrimidinase and its possible implication in altered uracil catabolism. Pharmacogenet Genomics. PMID 18075467
- Tsujie M et al. (2007) Human equilibrative nucleoside transporter 1, as a predictor of 5-fluorouracil resistance in human pancreatic cancer. Anticancer Res. PMID 17695509
- Marsh S (2005) Thymidylate synthase pharmacogenetics. Invest New Drugs. PMID 16267625
- Huang MY et al. (2008) ERCC2 2251A>C genetic polymorphism was highly correlated with early relapse in high-risk stage II and stage III colorectal cancer patients: a preliminary study. BMC Cancer. PMID 18267032
- Iacopetta B et al. (2008) Predicting clinical outcome of 5-fluorouracil-based chemotherapy for colon cancer patients: is the CpG island methylator phenotype the 5-fluorouracil-responsive subgroup? Int J Clin Oncol. PMID 19093176
- Miwa M et al. (1998) Design of a novel oral fluoropyrimidine carbamate, capecitabine, which generates 5-fluorouracil selectively in tumours by enzymes concentrated in human liver and cancer tissue. Eur J Cancer. PMID 9849491
- Cao D et al. (2002) Uridine phosphorylase (-/-) murine embryonic stem cells clarify the key role of this enzyme in the regulation of the pyrimidine salvage pathway and in the activation of fluoropyrimidines. Cancer Res. PMID 11956089
- Boyer J et al. (2006) Pharmacogenomic identification of novel determinants of response to chemotherapy in colon cancer. Cancer Res. PMID 16510598
- Jensen SA et al. (2008) Prognostic significance of numeric aberrations of genes for thymidylate synthase, thymidine phosphorylase and dihydrofolate reductase in colorectal cancer. Acta Oncol. PMID 18607850
- Longley DB et al. (1976) Incorporation of 3H-dibromodulcitol and 3H-dianhydrodulcitol into ascites tumor cells. Autoradiographic study. Neoplasma. PMID 1272473
- Diasio RB et al. (1989) Clinical pharmacology of 5-fluorouracil. Clin Pharmacokinet. PMID 2656050
- Nordgard SH et al. (2008) Pathway based analysis of SNPs with relevance to 5-FU therapy: relation to intratumoral mRNA expression and survival. Int J Cancer. PMID 18498133
- Kunz C et al. (2009) Base excision by thymine DNA glycosylase mediates DNA-directed cytotoxicity of 5-fluorouracil. PLoS Biol. PMID 19402749
- Yuan JH et al. (2008) Breast cancer resistance protein expression and 5-fluorouracil resistance. Biomed Environ Sci. PMID 18837291
- Yen-Revollo JL et al. (2008) Can inhibiting dihydropyrimidine dehydrogenase limit hand-foot syndrome caused by fluoropyrimidines? Clin Cancer Res. PMID 18172246
- Wang W et al. (2004) Mechanistic and predictive profiling of 5-Fluorouracil resistance in human cancer cells. Cancer Res. PMID 15548681
- Gmeiner WH (2005) Novel chemical strategies for thymidylate synthase inhibition. Curr Med Chem. PMID 15638735
- Behera RK et al. (2009) Expression profiling of nucleotide metabolism-related genes in human breast cancer cells after treatment with 5-fluorouracil. Cancer Invest. PMID 19219653
- Humeniuk R et al. (2009) Decreased levels of UMP kinase as a mechanism of fluoropyrimidine resistance. Mol Cancer Ther. PMID 19383847
- Yuan J et al. (2009) Role of BCRP as a biomarker for predicting resistance to 5-fluorouracil in breast cancer. Cancer Chemother Pharmacol. PMID 18820913